Phosphatidylethanolamine biosynthesis in Kaistella carnis

Class: Phospholipid metabolism. Proteins placed by automatic annotation (unreviewed entries).

Sub-pathway: phosphatidylethanolamine from CDP-diacylglycerol
Step 2 of 2: phosphatidylserine decarboxylase (EC 4.1.1.65). Genes: psd (EIB73_09670, A0A3G8XLM2)
  a 1,2-diacyl-sn-glycero-3-phospho-L-serine + H(+) = a 1,2-diacyl-sn-glycero-3-phosphoethanolamine + CO2 [RHEA:20828]

Not placed at a step:
Other members. Genes: EIB73_12030 (A0A3G8XQ23), EIB73_08875 (A0A3G8XSS6)
